A KEGG organism pathway
Organism: Malassezia restricta (Eukaryotes > Fungi > Basidiomycetes > Malasseziomycetes)
The steps and any description are KEGG's general ones. This genome's genes are matched to them by orthology.

Reaction sequence 1 (genes listed for only part of it)
1) Glycine + NAD+ => ADP-5-ethyl-4-methylthiazole-2-carboxylate. Reaction R10685. No gene is listed for this step.
2) ADP-5-ethyl-4-methylthiazole-2-carboxylate => 2-(2-Carboxy-4-methylthiazol-5-yl)ethyl phosphate. Reaction R10711. No gene is listed for this step.
3) New starting compound: Pyridoxal phosphate => 4-Amino-2-methyl-5-(phosphooxymethyl)pyrimidine. Reaction R10686. No gene is listed for this step.
4) 4-Amino-2-methyl-5-(phosphooxymethyl)pyrimidine => 4-Amino-5-hydroxymethyl-2-methylpyrimidine diphosphate. ATP + 4-Amino-2-methyl-5-(phosphooxymethyl)pyrimidine <=> ADP + 4-Amino-5-hydroxymethyl-2-methylpyrimidine diphosphate (R04509, EC 2.7.4.7). Catalysed by hydroxymethylpyrimidine/phosphomethylpyrimidine kinase / thiaminase: MRET_4025.
5) 4-Amino-5-hydroxymethyl-2-methylpyrimidine diphosphate + 2-(2-Carboxy-4-methylthiazol-5-yl)ethyl phosphate => Thiamin monophosphate. 4-Amino-5-hydroxymethyl-2-methylpyrimidine diphosphate + 2-(2-Carboxy-4-methylthiazol-5-yl)ethyl phosphate <=> Thiamin monophosphate + Diphosphate + CO2 (R10712, EC 2.5.1.3). Catalysed by thiamine-phosphate diphosphorylase / hydroxyethylthiazole kinase: MRET_1062.
6) Thiamin monophosphate => Thiamine. Thiamin monophosphate + H2O <=> Thiamine + Orthophosphate (R02135, EC 3.1.3.2). Catalysed by low molecular weight phosphotyrosine protein phosphatase: MRET_3109.
7) Thiamine => Thiamin diphosphate. ATP + Thiamine <=> AMP + Thiamin diphosphate (R00619, EC 2.7.6.2). Catalysed by thiamine pyrophosphokinase: MRET_3266.

Further reactions
5-(2-Hydroxyethyl)-4-methylthiazole => 4-Methyl-5-(2-phosphooxyethyl)thiazole. ATP + 5-(2-Hydroxyethyl)-4-methylthiazole <=> ADP + 4-Methyl-5-(2-phosphooxyethyl)thiazole (R04448, EC 2.7.1.50). Catalysed by thiamine-phosphate diphosphorylase / hydroxyethylthiazole kinase: MRET_1062.
4-Amino-5-hydroxymethyl-2-methylpyrimidine => 4-Amino-2-methyl-5-(phosphooxymethyl)pyrimidine. ATP + 4-Amino-5-hydroxymethyl-2-methylpyrimidine <=> ADP + 4-Amino-2-methyl-5-(phosphooxymethyl)pyrimidine (R03471, EC 2.7.1.49). Catalysed by hydroxymethylpyrimidine/phosphomethylpyrimidine kinase / thiaminase: MRET_4025.
4-Amino-5-hydroxymethyl-2-methylpyrimidine diphosphate + 4-Methyl-5-(2-phosphooxyethyl)thiazole => Thiamin monophosphate. 4-Amino-5-hydroxymethyl-2-methylpyrimidine diphosphate + 4-Methyl-5-(2-phosphooxyethyl)thiazole <=> Diphosphate + Thiamin monophosphate (R03223, EC 2.5.1.3). Catalysed by thiamine-phosphate diphosphorylase / hydroxyethylthiazole kinase: MRET_1062.
Thiamin diphosphate => Thiamin triphosphate. Thiamin diphosphate + ADP <=> Thiamin triphosphate + AMP (R11319, EC 2.7.4.3). Catalysed by adenylate kinase: MRET_4315.
Thiamine => 4-Amino-5-hydroxymethyl-2-methylpyrimidine + 5-(2-Hydroxyethyl)-4-methylthiazole. Thiamine + H2O <=> 4-Amino-5-hydroxymethyl-2-methylpyrimidine + 5-(2-Hydroxyethyl)-4-methylthiazole + H+ (R02133, EC 3.5.99.2). Catalysed by hydroxymethylpyrimidine/phosphomethylpyrimidine kinase / thiaminase: MRET_4025.
4-Amino-5-aminomethyl-2-methylpyrimidine => 4-Amino-5-hydroxymethyl-2-methylpyrimidine. 4-Amino-5-aminomethyl-2-methylpyrimidine + H2O <=> 4-Amino-5-hydroxymethyl-2-methylpyrimidine + Ammonia (R09993, EC 3.5.99.2). Catalysed by hydroxymethylpyrimidine/phosphomethylpyrimidine kinase / thiaminase: MRET_4025.
[Enzyme]-cysteine + L-Cysteine => [Enzyme]-S-sulfanylcysteine. [Enzyme]-cysteine + L-Cysteine <=> [Enzyme]-S-sulfanylcysteine + L-Alanine (R07460, EC 2.8.1.7). Catalysed by cysteine desulfurase: MRET_0035.

Name of this pathway: Thiamine metabolism - Malassezia restricta
KEGG pathway mrt00730
Class: Metabolism > Metabolism of cofactors and vitamins
